Pathway: Tyrosine metabolism - Artemia franciscana
KEGG pathway afra00350
Organism: Artemia franciscana (Eukaryotes > Animals > other Arthropods > Crustaceans)
Projected from a reference pathway through KEGG orthologs, so not all of it need apply to this organism.
Only part of this genome's gene assignments is listed here.
Class: Metabolism > Amino acid metabolism

Tyrosine degradation, tyrosine => homogentisate (module M00044, complete in this genome):
1) L-Tyrosine <=> 3-(4-Hydroxyphenyl)pyruvate. L-Tyrosine + 2-Oxoglutarate <=> 3-(4-Hydroxyphenyl)pyruvate + L-Glutamate (R00734, EC 2.6.1.1, 2.6.1.5). Catalysed by tyrosine aminotransferase: Tat (136028220); aspartate aminotransferase, cytoplasmic: Got1 (136025062); aspartate aminotransferase, mitochondrial: Got2 (136032794).
2) 3-(4-Hydroxyphenyl)pyruvate => Homogentisate. 3-(4-Hydroxyphenyl)pyruvate + Oxygen <=> Homogentisate + CO2 (R02521, EC 1.13.11.27). Catalysed by 4-hydroxyphenylpyruvate dioxygenase: 136033710.
3) Homogentisate => 4-Maleylacetoacetate. Homogentisate + Oxygen <=> 4-Maleylacetoacetate (R02519, EC 1.13.11.5). Catalysed by homogentisate 1,2-dioxygenase: hgo (136036372).
4) 4-Maleylacetoacetate <=> 4-Fumarylacetoacetate (R03181, EC 5.2.1.2). Catalysed by maleylacetoacetate isomerase: 136029465.
5) 4-Fumarylacetoacetate => Acetoacetate + Fumarate. Acetoacetate + Fumarate <=> 4-Fumarylacetoacetate + H2O (R01364, EC 3.7.1.2). Catalysed by fumarylacetoacetase: Faa (136038834).

Catecholamine biosynthesis, tyrosine => dopamine => noradrenaline => adrenaline (module M00042, partly present):
1) L-Tyrosine => 3,4-Dihydroxy-L-phenylalanine. Tetrahydrobiopterin + L-Tyrosine + Oxygen <=> 3,4-Dihydroxy-L-phenylalanine + Dihydrobiopterin + H2O (R01815, EC 1.14.16.2). Catalysed by tyrosine 3-monooxygenase: 136025349, 136025353.
2) 3,4-Dihydroxy-L-phenylalanine => Dopamine. 3,4-Dihydroxy-L-phenylalanine <=> Dopamine + CO2 (R02080, EC 4.1.1.28). Catalysed by aromatic-L-amino-acid/L-tryptophan decarboxylase: 136025347, 136025350.
3) Dopamine => L-Noradrenaline. Dopamine + 2 Ascorbate + Oxygen <=> L-Noradrenaline + 2 Monodehydroascorbate + H2O (R02535, EC 1.14.17.1). Catalysed by dopamine beta-monooxygenase: Tbh (136033262).
4) L-Noradrenaline => L-Adrenaline. Reaction R02533.

Further reactions:
* L-Tyrosine => Tyramine. L-Tyrosine <=> Tyramine + CO2 (R00736, EC 4.1.1.28). Catalysed by aromatic-L-amino-acid/L-tryptophan decarboxylase: 136025347, 136025350.
* Tyramine => 4-Hydroxyphenylacetaldehyde. Tyramine + H2O + Oxygen <=> 4-Hydroxyphenylacetaldehyde + Ammonia + Hydrogen peroxide (R02382, EC 1.4.3.4). Catalysed by monoamine oxidase: 136040190, 136040191.
* 3-Fumarylpyruvate => Pyruvate + Fumarate. 3-Fumarylpyruvate + H2O <=> Fumarate + Pyruvate (R01085, EC 3.7.1.5). Catalysed by acylpyruvate hydrolase: 136025402.
* Dopamine => 3,4-Dihydroxyphenylacetaldehyde. Dopamine + H2O + Oxygen <=> 3,4-Dihydroxyphenylacetaldehyde + Ammonia + Hydrogen peroxide (R04300, EC 1.4.3.4). Catalysed by monoamine oxidase: 136040190, 136040191.
* 3-Methoxytyramine => 3-Methoxy-4-hydroxyphenylacetaldehyde. 3-Methoxytyramine + H2O + Oxygen <=> 3-Methoxy-4-hydroxyphenylacetaldehyde + Hydrogen peroxide + Ammonia (R04890, EC 1.4.3.4). Catalysed by monoamine oxidase: 136040190, 136040191.
* L-Noradrenaline => 3,4-Dihydroxymandelaldehyde. L-Noradrenaline + H2O + Oxygen <=> 3,4-Dihydroxymandelaldehyde + Ammonia + Hydrogen peroxide (R02532, EC 1.4.3.4). Catalysed by monoamine oxidase: 136040190, 136040191.
* L-Normetanephrine => 3-Methoxy-4-hydroxyphenylglycolaldehyde. L-Normetanephrine + H2O + Oxygen <=> 3-Methoxy-4-hydroxyphenylglycolaldehyde + Ammonia + Hydrogen peroxide (R04893, EC 1.4.3.4). Catalysed by monoamine oxidase: 136040190, 136040191.
* L-Adrenaline => 3,4-Dihydroxymandelaldehyde. L-Adrenaline + H2O + Oxygen <=> 3,4-Dihydroxymandelaldehyde + Methylamine + Hydrogen peroxide (R02919, EC 1.4.3.4). Catalysed by monoamine oxidase: 136040190, 136040191.
* L-Metanephrine => 3-Methoxy-4-hydroxyphenylglycolaldehyde. L-Metanephrine + H2O + Oxygen <=> 3-Methoxy-4-hydroxyphenylglycolaldehyde + Hydrogen peroxide + Methylamine (R04894, EC 1.4.3.4). Catalysed by monoamine oxidase: 136040190, 136040191.
* 3,4-Dihydroxyphenylethyleneglycol <=> 3,4-Dihydroxymandelaldehyde. 3,4-Dihydroxyphenylethyleneglycol + NAD+ <=> 3,4-Dihydroxymandelaldehyde + NADH + H+ (R04880, EC 1.1.1.1). Catalysed by S-(hydroxymethyl)glutathione dehydrogenase / alcohol dehydrogenase: Fdh (136038731).

Other genes on the map:
* 136039615: aromatic-L-amino-acid decarboxylase-like [K22329; EC 4.1.1.25]

Modules complete in this genome:
* Tyrosine degradation, tyrosine => homogentisate (M00044)
